Cell Envelope Biosynthesis in Halobacteriovorax marinus SJ
Subsystem of EMBL GEMs Halobacteriovorax marinus SJ, a genome-scale metabolic model of Halobacteriovorax marinus SJ. It holds 123 reactions and 43 genes.
The model file names no subsystems; reactions are grouped by the subsystem or pathway that their identifiers have in BiGG, VMH, KEGG or MetaCyc, so a group may be only a fragment of its pathway.

1. 3-oxoacyl-[acyl-carrier-protein] reductase (n-C4:0), EC 1.1.1.100
   Acetoacetyl-ACP + H+ + NADPH <-> (3R)-3-Hydroxyacyl-[acyl-carrier protein] + NADP+  (cytosol)
   Genes: WP_014245342.1 or WP_044557372.1

2. 3-hydroxyacyl-[acyl-carrier-protein] dehydratase (n-C4:0), EC 4.2.1.58
   (3R)-3-Hydroxyacyl-[acyl-carrier protein] -> But-2-enoyl-[acyl-carrier protein] + H2O  (cytosol)
   Genes: WP_014243276.1 or WP_014244079.1

3. Enoyl-[acyl-carrier-protein] reductase (NADH) (n-C4:0), EC 2.3.1.-
   But-2-enoyl-[acyl-carrier protein] + H+ + NADH -> Butyryl-ACP (n-C4:0ACP) + NAD+  (cytosol)
   Genes: WP_014244330.1 or WP_014244645.1

4. 3-oxoacyl-[acyl-carrier-protein] synthase (n-C6:0), EC 2.3.1.86
   Butyryl-ACP (n-C4:0ACP) + H+ + Malonyl-[acyl-carrier protein] -> 3-Oxohexanoyl-[acyl-carrier protein] + Acyl carrier protein + CO2  (cytosol)
   Genes: WP_014244090.1 or WP_014245340.1 or WP_014245344.1

5. 3-oxoacyl-[acyl-carrier-protein] reductase (n-C6:0), EC 2.3.1.86
   3-Oxohexanoyl-[acyl-carrier protein] + H+ + NADPH <-> (R)-3-Hydroxyhexanoyl-[acyl-carrier protein] + NADP+  (cytosol)
   Genes: WP_014245342.1 or WP_044557372.1

6. 3-hydroxyacyl-[acyl-carrier-protein] dehydratase (n-C6:0), EC 4.2.1.59
   (R)-3-Hydroxyhexanoyl-[acyl-carrier protein] -> H2O + Trans-Hex-2-enoyl-[acyl-carrier protein]  (cytosol)
   Genes: WP_014243276.1 or WP_014244079.1

7. Enoyl-[acyl-carrier-protein] reductase (NADH) (n-C6:0), EC 2.3.1.-
   H+ + NADH + Trans-Hex-2-enoyl-[acyl-carrier protein] -> Hexanoyl-ACP (n-C6:0ACP) + NAD+  (cytosol)
   Genes: WP_014244330.1 or WP_014244645.1

8. 3-oxoacyl-[acyl-carrier-protein] synthase (n-C8:0), EC 2.3.1.86
   H+ + Hexanoyl-ACP (n-C6:0ACP) + Malonyl-[acyl-carrier protein] -> 3-Oxooctanoyl-[acyl-carrier protein] + Acyl carrier protein + CO2  (cytosol)
   Genes: WP_014244090.1 or WP_014245340.1 or WP_014245344.1

9. 3-oxoacyl-[acyl-carrier-protein] reductase (n-C8:0), EC 2.3.1.86
   3-Oxooctanoyl-[acyl-carrier protein] + H+ + NADPH <-> (R)-3-Hydroxyoctanoyl-[acyl-carrier protein] + NADP+  (cytosol)
   Genes: WP_014245342.1 or WP_044557372.1

10. 3-hydroxyacyl-[acyl-carrier-protein] dehydratase (n-C8:0), EC 4.2.1.59
   (R)-3-Hydroxyoctanoyl-[acyl-carrier protein] -> H2O + Trans-Oct-2-enoyl-[acyl-carrier protein]  (cytosol)
   Genes: WP_014243276.1 or WP_014244079.1

11. Enoyl-[acyl-carrier-protein] reductase (NADH) (n-C8:0), EC 2.3.1.-
   H+ + NADH + Trans-Oct-2-enoyl-[acyl-carrier protein] -> NAD+ + Octanoyl-ACP (n-C8:0ACP)  (cytosol)
   Genes: WP_014244330.1 or WP_014244645.1

12. 3-oxoacyl-[acyl-carrier-protein] synthase (n-C10:0), EC 2.3.1.86
   H+ + Malonyl-[acyl-carrier protein] + Octanoyl-ACP (n-C8:0ACP) -> 3-Oxodecanoyl-[acyl-carrier protein] + Acyl carrier protein + CO2  (cytosol)
   Genes: WP_014244090.1 or WP_014245340.1 or WP_014245344.1

13. 3-oxoacyl-[acyl-carrier-protein] reductase (n-C10:0), EC 2.3.1.86
   3-Oxodecanoyl-[acyl-carrier protein] + H+ + NADPH <-> (R)-3-Hydroxydecanoyl-[acyl-carrier protein] + NADP+  (cytosol)
   Genes: WP_014245342.1 or WP_044557372.1

14. 3-hydroxyacyl-[acyl-carrier-protein] dehydratase (n-C10:0), EC 4.2.1.59
   (R)-3-Hydroxydecanoyl-[acyl-carrier protein] -> H2O + Trans-Dec-2-enoyl-[acyl-carrier protein]  (cytosol)
   Genes: WP_014243276.1 or WP_014244079.1

15. Enoyl-[acyl-carrier-protein] reductase (NADH) (n-C10:0), EC 2.3.1.-
   H+ + NADH + Trans-Dec-2-enoyl-[acyl-carrier protein] -> Decanoyl-ACP (n-C10:0ACP) + NAD+  (cytosol)
   Genes: WP_014244330.1 or WP_014244645.1

16. 3-oxoacyl-[acyl-carrier-protein] synthase (n-C12:0), EC 2.3.1.86
   Decanoyl-ACP (n-C10:0ACP) + H+ + Malonyl-[acyl-carrier protein] -> 3-Oxododecanoyl-[acyl-carrier protein] + Acyl carrier protein + CO2  (cytosol)
   Genes: WP_014244090.1 or WP_014245340.1 or WP_014245344.1

17. 3-oxoacyl-[acyl-carrier-protein] reductase (n-C12:0), EC 2.3.1.86
   3-Oxododecanoyl-[acyl-carrier protein] + H+ + NADPH <-> (R)-3-Hydroxydodecanoyl-[acyl-carrier protein] + NADP+  (cytosol)
   Genes: WP_014245342.1 or WP_044557372.1

18. 3-hydroxyacyl-[acyl-carrier-protein] dehydratase (n-C12:0), EC 4.2.1.59
   (R)-3-Hydroxydodecanoyl-[acyl-carrier protein] -> H2O + Trans-Dodec-2-enoyl-[acyl-carrier protein]  (cytosol)
   Genes: WP_014243276.1 or WP_014244079.1

19. Enoyl-[acyl-carrier-protein] reductase (NADH) (n-C12:0), EC 2.3.1.-
   H+ + NADH + Trans-Dodec-2-enoyl-[acyl-carrier protein] -> Dodecanoyl-ACP (n-C12:0ACP) + NAD+  (cytosol)
   Genes: WP_014244330.1 or WP_014244645.1

20. 3-oxoacyl-[acyl-carrier-protein] synthase (n-C14:0), EC 2.3.1.86
   Dodecanoyl-ACP (n-C12:0ACP) + H+ + Malonyl-[acyl-carrier protein] -> 3-Oxotetradecanoyl-[acyl-carrier protein] + Acyl carrier protein + CO2  (cytosol)
   Genes: WP_014244090.1 or WP_014245340.1 or WP_014245344.1

21. 3-oxoacyl-[acyl-carrier-protein] reductase (n-C14:0), EC 2.3.1.86
   3-Oxotetradecanoyl-[acyl-carrier protein] + H+ + NADPH <-> (R)-3-Hydroxytetradecanoyl-[acyl-carrier protein] + NADP+  (cytosol)
   Genes: WP_014245342.1 or WP_044557372.1

22. 3-hydroxyacyl-[acyl-carrier-protein] dehydratase (n-C14:0), EC 4.2.1.59
   (R)-3-Hydroxytetradecanoyl-[acyl-carrier protein] -> H2O + Trans-Tetradec-2-enoyl-[acyl-carrier protein]  (cytosol)
   Genes: WP_014243276.1 or WP_014244079.1

23. Enoyl-[acyl-carrier-protein] reductase (NADH) (n-C14:0), EC 2.3.1.-
   H+ + NADH + Trans-Tetradec-2-enoyl-[acyl-carrier protein] -> Myristoyl-ACP (n-C14:0ACP) + NAD+  (cytosol)
   Genes: WP_014244330.1 or WP_014244645.1

24. 3-oxoacyl-[acyl-carrier-protein] synthase (n-C16:0), EC 2.3.1.86
   H+ + Malonyl-[acyl-carrier protein] + Myristoyl-ACP (n-C14:0ACP) -> 3-Oxohexadecanoyl-[acyl-carrier protein] + Acyl carrier protein + CO2  (cytosol)
   Genes: WP_014244090.1 or WP_014245340.1 or WP_014245344.1

25. 3-oxoacyl-[acyl-carrier-protein] reductase (n-C16:0), EC 2.3.1.86
   3-Oxohexadecanoyl-[acyl-carrier protein] + H+ + NADPH <-> R-3-hydroxypalmitoyl-[acyl-carrier protein] + NADP+  (cytosol)
   Genes: WP_014245342.1 or WP_044557372.1

26. 3-hydroxyacyl-[acyl-carrier-protein] dehydratase (n-C16:0), EC 4.2.1.59
   R-3-hydroxypalmitoyl-[acyl-carrier protein] -> H2O + Trans-Hexadec-2-enoyl-[acyl-carrier protein]  (cytosol)
   Genes: WP_014243276.1 or WP_014244079.1

27. Enoyl-[acyl-carrier-protein] reductase (NADH) (n-C16:0), EC 1.3.1.9
   H+ + NADH + Trans-Hexadec-2-enoyl-[acyl-carrier protein] -> NAD+ + Palmitoyl-ACP (n-C16:0ACP)  (cytosol)
   Genes: WP_014244330.1 or WP_014244645.1

28. 3-oxoacyl-[acyl-carrier-protein] synthase (n-C18:0), EC 2.3.1.41
   H+ + Malonyl-[acyl-carrier protein] + Palmitoyl-ACP (n-C16:0ACP) -> 3-Oxooctadecanoyl-[acyl-carrier protein] + Acyl carrier protein + CO2  (cytosol)
   Genes: WP_014244090.1 or WP_014245340.1 or WP_014245344.1

29. 3-oxoacyl-[acyl-carrier-protein] reductase (n-C18:0), EC 1.1.1.100
   3-Oxooctadecanoyl-[acyl-carrier protein] + H+ + NADPH <-> (R)-3-Hydroxyoctadecanoyl-[acyl-carrier protein] + NADP+  (cytosol)
   Genes: WP_014245342.1 or WP_044557372.1

30. 3-hydroxyacyl-[acyl-carrier-protein] dehydratase (n-C18:0), EC 4.2.1.61
   (R)-3-Hydroxyoctadecanoyl-[acyl-carrier protein] -> H2O + Trans-octadec-2-enoyl-[acyl-carrier protein]  (cytosol)
   Genes: WP_014243276.1 or WP_014244079.1

31. Enoyl-[acyl-carrier-protein] reductase (NADH) (n-C18:0), EC 1.3.1.9
   H+ + NADH + Trans-octadec-2-enoyl-[acyl-carrier protein] -> NAD+ + Octadecanoyl-ACP (n-C18:0ACP)  (cytosol)
   Genes: WP_014244330.1 or WP_014244645.1

32. Enoyl-[acyl-carrier-protein] reductase (NADPH) (n-C18:0), EC 1.3.1.10
   H+ + NADPH + Trans-octadec-2-enoyl-[acyl-carrier protein] -> NADP+ + Octadecanoyl-ACP (n-C18:0ACP)  (cytosol)
   Genes: WP_014244645.1

33. Acyl-[acyl-carrier-protein] synthetase (n-C14:0), EC 6.2.1.20
   Acyl carrier protein + ATP + Tetradecanoate (n-C14:0) -> AMP + Myristoyl-ACP (n-C14:0ACP) + Diphosphate  (cytosol)
   Genes: WP_014243179.1 or WP_052590583.1

34. Acyl-[acyl-carrier-protein] synthetase  (n-C14:1), EC 6.2.1.20
   Acyl carrier protein + ATP + Tetradecenoate (n-C14:1) -> AMP + Diphosphate + Cis-tetradec-7-enoyl-[acyl-carrier protein] (n-C14:1)  (cytosol)
   Genes: WP_014243179.1 or WP_052590583.1

35. 3-oxoacyl-[acyl-carrier-protein] synthase (n-C16:1), EC 2.3.1.41
   H+ + Malonyl-[acyl-carrier protein] + Cis-tetradec-7-enoyl-[acyl-carrier protein] (n-C14:1) -> 3-oxo-cis-palm-9-eoyl-[acyl-carrier protein] + Acyl carrier protein + CO2  (cytosol)
   Genes: WP_014244090.1 or WP_014245340.1 or WP_014245344.1

36. 3-oxoacyl-[acyl-carrier-protein] reductase (n-C16:1), EC 1.1.1.100
   3-oxo-cis-palm-9-eoyl-[acyl-carrier protein] + H+ + NADPH -> (R)-3-hydroxy-cis-palm-9-eoyl-[acyl-carrier protein] + NADP+  (cytosol)
   Genes: WP_014245342.1 or WP_044557372.1

37. 3-hydroxyacyl-[acyl-carrier-protein] dehydratase (n-C16:1), EC 4.2.1.61
   (R)-3-hydroxy-cis-palm-9-eoyl-[acyl-carrier protein] -> H2O + Trans-3-cis-9-palmitoleoyl-[acyl-carrier protein]  (cytosol)
   Genes: WP_014243276.1 or WP_014244079.1

38. Enoyl-[acyl-carrier-protein] reductase (NADH) (n-C16:1), EC 1.3.1.9
   H+ + NADH + Trans-3-cis-9-palmitoleoyl-[acyl-carrier protein] -> Cis-hexadec-9-enoyl-[acyl-carrier protein] (n-C16:1) + NAD+  (cytosol)
   Genes: WP_014244330.1 or WP_014244645.1

39. 3-oxoacyl-[acyl-carrier-protein] synthase (n-C18:1), EC 2.3.1.179
   H+ + Cis-hexadec-9-enoyl-[acyl-carrier protein] (n-C16:1) + Malonyl-[acyl-carrier protein] -> 3-oxo-cis-vacc-11-enoyl-[acyl-carrier protein] + Acyl carrier protein + CO2  (cytosol)
   Genes: WP_014244090.1 or WP_014245340.1 or WP_014245344.1

40. 3-oxoacyl-[acyl-carrier-protein] reductase (n-C18:1), EC 1.1.1.100
   3-oxo-cis-vacc-11-enoyl-[acyl-carrier protein] + H+ + NADPH -> (R)-3-hydroxy-cis-vacc-11-enoyl-[acyl-carrier protein] + NADP+  (cytosol)
   Genes: WP_014245342.1 or WP_044557372.1

41. 3-hydroxyacyl-[acyl-carrier-protein] dehydratase (n-C18:1), EC 4.2.1.61
   (R)-3-hydroxy-cis-vacc-11-enoyl-[acyl-carrier protein] -> H2O + Trans-3-cis-11-vacceoyl-[acyl-carrier protein]  (cytosol)
   Genes: WP_014243276.1 or WP_014244079.1

42. Enoyl-[acyl-carrier-protein] reductase (NADH) (n-C18:1), EC 1.3.1.9
   H+ + NADH + Trans-3-cis-11-vacceoyl-[acyl-carrier protein] -> NAD+ + Cis-octadec-11-enoyl-[acyl-carrier protein] (n-C18:1)  (cytosol)
   Genes: WP_014244330.1 or WP_014244645.1

43. Enoyl-[acyl-carrier-protein] reductase (NADPH) (n-C18:1), EC 1.3.1.10
   H+ + NADPH + Trans-3-cis-11-vacceoyl-[acyl-carrier protein] -> NADP+ + Cis-octadec-11-enoyl-[acyl-carrier protein] (n-C18:1)  (cytosol)
   Genes: WP_014244645.1

44. Acyl-[acyl-carrier-protein] synthetase  (n-C16:0), EC 6.2.1.20
   Acyl carrier protein + ATP + Hexadecanoate (n-C16:0) -> AMP + Palmitoyl-ACP (n-C16:0ACP) + Diphosphate  (cytosol)
   Genes: WP_014243179.1 or WP_052590583.1

45. Acyl-[acyl-carrier-protein] synthetase  (n-C16:1)
   Acyl carrier protein + ATP + Hexadecenoate (n-C16:1) -> AMP + Cis-hexadec-9-enoyl-[acyl-carrier protein] (n-C16:1) + Diphosphate  (cytosol)
   Genes: WP_014243179.1 or WP_052590583.1

46. Acyl-[acyl-carrier-protein] synthetase  (n-C18:1)
   Acyl carrier protein + ATP + Octadecenoate (n-C18:1) -> AMP + Cis-octadec-11-enoyl-[acyl-carrier protein] (n-C18:1) + Diphosphate  (cytosol)
   Genes: WP_014243179.1 or WP_052590583.1

47. Acyl-[acyl-carrier-protein] synthetase  (n-C18:0), EC 6.2.1.20
   Acyl carrier protein + ATP + Octadecanoate (n-C18:0) -> AMP + Octadecanoyl-ACP (n-C18:0ACP) + Diphosphate  (cytosol)
   Genes: WP_014243179.1 or WP_052590583.1

48. Acyl-[acyl-carrier-protein] synthetase  (n-C12:0), EC 6.2.1.
   Acyl carrier protein + ATP + Dodecanoate (n-C12:0) -> AMP + Dodecanoyl-ACP (n-C12:0ACP) + Diphosphate  (cytosol)
   Genes: WP_014243179.1 or WP_052590583.1

49. Acyl-[acyl-carrier-protein] synthetase  (n-C10:0), EC 6.2.1.20
   Acyl carrier protein + ATP + Decanoate (n-C10:0) -> AMP + Decanoyl-ACP (n-C10:0ACP) + Diphosphate  (cytosol)
   Genes: WP_014243179.1 or WP_052590583.1

50. Acyl-[acyl-carrier-protein] synthetase  (n-C8:0), EC 6.2.1.
   Acyl carrier protein + ATP + Octanoate (n-C8:0) -> AMP + Octanoyl-ACP (n-C8:0ACP) + Diphosphate  (cytosol)
   Genes: WP_014243179.1 or WP_052590583.1

51. Enoyl-[acyl-carrier-protein] reductase (NADPH) (n-C16:1), EC 1.3.1.10
   H+ + NADPH + Trans-3-cis-9-palmitoleoyl-[acyl-carrier protein] -> Cis-hexadec-9-enoyl-[acyl-carrier protein] (n-C16:1) + NADP+  (cytosol)
   Genes: WP_014244645.1

52. Enoyl-[acyl-carrier-protein] reductase (NADPH) (n-C16:0), EC 1.3.1.10
   H+ + NADPH + Trans-Hexadec-2-enoyl-[acyl-carrier protein] -> NADP+ + Palmitoyl-ACP (n-C16:0ACP)  (cytosol)
   Genes: WP_014244645.1

53. Enoyl-[acyl-carrier-protein] reductase (NADPH) (n-C14:0), EC 2.3.1.86
   H+ + NADPH + Trans-Tetradec-2-enoyl-[acyl-carrier protein] -> Myristoyl-ACP (n-C14:0ACP) + NADP+  (cytosol)
   Genes: WP_014244645.1

54. Enoyl-[acyl-carrier-protein] reductase (NADPH) (n-C12:0), EC 2.3.1.86
   H+ + NADPH + Trans-Dodec-2-enoyl-[acyl-carrier protein] -> Dodecanoyl-ACP (n-C12:0ACP) + NADP+  (cytosol)
   Genes: WP_014244645.1

55. Enoyl-[acyl-carrier-protein] reductase (NADPH) (n-C10:0), EC 2.3.1.86
   H+ + NADPH + Trans-Dec-2-enoyl-[acyl-carrier protein] -> Decanoyl-ACP (n-C10:0ACP) + NADP+  (cytosol)
   Genes: WP_014244645.1

56. Trans-2-decenoyl-ACP isomerase
   Trans-Dec-2-enoyl-[acyl-carrier protein] <-> Cis-dec-3-enoyl-[acyl-carrier protein] (n-C10:1)  (cytosol)
   Genes: WP_014244079.1

57. 3-oxoacyl-[acyl-carrier-protein] synthase (n-C12:1), EC 2.3.1.41
   Cis-dec-3-enoyl-[acyl-carrier protein] (n-C10:1) + H+ + Malonyl-[acyl-carrier protein] -> 3-oxo-cis-dodec-5-enoyl-[acyl-carrier protein] + Acyl carrier protein + CO2  (cytosol)
   Genes: WP_014244090.1 or WP_014245340.1 or WP_014245344.1

58. 3-oxoacyl-[acyl-carrier-protein] reductase (n-C12:1), EC 1.1.1.100
   3-oxo-cis-dodec-5-enoyl-[acyl-carrier protein] + H+ + NADPH -> (R)-3-hydroxy-cis-dodec-5-enoyl-[acyl-carrier protein] + NADP+  (cytosol)
   Genes: WP_014245342.1 or WP_044557372.1

59. 3-hydroxyacyl-[acyl-carrier-protein] dehydratase (n-C12:1), EC 4.2.1.61
   (R)-3-hydroxy-cis-dodec-5-enoyl-[acyl-carrier protein] -> H2O + Trans-3-cis-5-dodecenoyl-[acyl-carrier protein]  (cytosol)
   Genes: WP_014243276.1 or WP_014244079.1

60. Enoyl-[acyl-carrier-protein] reductase (NADH) (n-C12:1), EC 1.3.1.9
   H+ + NADH + Trans-3-cis-5-dodecenoyl-[acyl-carrier protein] -> Cis-dodec-5-enoyl-[acyl-carrier protein] (n-C12:1) + NAD+  (cytosol)
   Genes: WP_014244330.1 or WP_014244645.1

61. 3-oxoacyl-[acyl-carrier-protein] synthase (n-C14:1), EC 2.3.1.41
   Cis-dodec-5-enoyl-[acyl-carrier protein] (n-C12:1) + H+ + Malonyl-[acyl-carrier protein] -> 3-oxo-cis-myristol-7-eoyl-[acyl-carrier protein] + Acyl carrier protein + CO2  (cytosol)
   Genes: WP_014244090.1 or WP_014245340.1 or WP_014245344.1

62. 3-oxoacyl-[acyl-carrier-protein] reductase (n-C14:1), EC 1.1.1.100
   3-oxo-cis-myristol-7-eoyl-[acyl-carrier protein] + H+ + NADPH -> (R)-3-hydroxy-cis-myristol-7-eoyl-[acyl-carrier protein] + NADP+  (cytosol)
   Genes: WP_014245342.1 or WP_044557372.1

63. 3-hydroxyacyl-[acyl-carrier-protein] dehydratase (n-C14:1), EC 4.2.1.61
   (R)-3-hydroxy-cis-myristol-7-eoyl-[acyl-carrier protein] -> H2O + Trans-3-cis-7-myristoleoyl-[acyl-carrier protein]  (cytosol)
   Genes: WP_014243276.1 or WP_014244079.1

64. Enoyl-[acyl-carrier-protein] reductase (NADH) (n-C14:1), EC 1.3.1.9
   H+ + NADH + Trans-3-cis-7-myristoleoyl-[acyl-carrier protein] -> NAD+ + Cis-tetradec-7-enoyl-[acyl-carrier protein] (n-C14:1)  (cytosol)
   Genes: WP_014244330.1 or WP_014244645.1

65. Enoyl-[acyl-carrier-protein] reductase (NADPH) (n-C14:1), EC 1.3.1.10
   H+ + NADPH + Trans-3-cis-7-myristoleoyl-[acyl-carrier protein] -> NADP+ + Cis-tetradec-7-enoyl-[acyl-carrier protein] (n-C14:1)  (cytosol)
   Genes: WP_014244645.1

66. Enoyl-[acyl-carrier-protein] reductase (NADPH) (n-C12:1), EC 1.3.1.10
   H+ + NADPH + Trans-3-cis-5-dodecenoyl-[acyl-carrier protein] -> Cis-dodec-5-enoyl-[acyl-carrier protein] (n-C12:1) + NADP+  (cytosol)
   Genes: WP_014244645.1

67. Enoyl-[acyl-carrier-protein] reductase (NADPH) (n-C8:0), EC 2.3.1.86
   H+ + NADPH + Trans-Oct-2-enoyl-[acyl-carrier protein] -> NADP+ + Octanoyl-ACP (n-C8:0ACP)  (cytosol)
   Genes: WP_014244645.1

68. Enoyl-[acyl-carrier-protein] reductase (NADPH) (n-C6:0), EC 2.3.1.86
   H+ + NADPH + Trans-Hex-2-enoyl-[acyl-carrier protein] -> Hexanoyl-ACP (n-C6:0ACP) + NADP+  (cytosol)
   Genes: WP_014244645.1

69. Enoyl-[acyl-carrier-protein] reductase (NADPH) (n-C4:0), EC 2.3.1.86
   But-2-enoyl-[acyl-carrier protein] + H+ + NADPH -> Butyryl-ACP (n-C4:0ACP) + NADP+  (cytosol)
   Genes: WP_014244645.1

70. D-alanine-D-alanine ligase (reversible), EC 6.3.2.4
   2 D-Alanine + ATP <-> ADP + D-Alanyl-D-alanine + H+ + Phosphate  (cytosol)
   Genes: WP_014244468.1 or WP_014244921.1

71. UDP-N-acetylmuramoyl-L-alanyl-D-glutamyl-meso-2,6-diaminopimeloyl-D-alanyl-D-alanine synthetase, EC 6.3.2.10
   D-Alanyl-D-alanine + ATP + UDP-N-acetylmuramoyl-L-alanyl-D-gamma-glutamyl-meso-2,6-diaminopimelate -> ADP + H+ + Phosphate + UDP-N-acetylmuramoyl-L-alanyl-D-glutamyl-meso-2,6-diaminopimeloyl-D-alanyl-D-alanine  (cytosol)
   Genes: WP_014242791.1

72. Phospho-N-acetylmuramoyl-pentapeptide-transferase (meso-2,6-diaminopimelate), EC 2.7.8.13
   Undecaprenyl phosphate + UDP-N-acetylmuramoyl-L-alanyl-D-glutamyl-meso-2,6-diaminopimeloyl-D-alanyl-D-alanine -> Undecaprenyl-diphospho-N-acetylmuramoyl-L-alanyl-D-glutamyl-meso-2,6-diaminopimeloyl-D-alanyl-D-alanine + UMP  (cytosol)
   Genes: WP_014242792.1

73. UDP-N-acetylglucosamine-N-acetylmuramyl-(pentapeptide)pyrophosphoryl-undecaprenol N-acetylglucosamine transferase, EC 2.4.1.227
   UDP-N-acetyl-D-glucosamine + Undecaprenyl-diphospho-N-acetylmuramoyl-L-alanyl-D-glutamyl-meso-2,6-diaminopimeloyl-D-alanyl-D-alanine -> H+ + Undecaprenyl-diphospho-N-acetylmuramoyl-(N-acetylglucosamine)-L-ala-D-glu-meso-2,6-diaminopimeloyl-D-ala-D-ala + UDP  (cytosol)
   Genes: WP_014243132.1

74. Fatty-acid-CoA ligase (decanoate transport via vectoral Co-A coupling)
   ATP [cytosol] + CoA [cytosol] + Decanoate (n-C10:0) [periplasm] + H+ [periplasm] -> AMP [cytosol] + Decanoyl-CoA (n-C10:0CoA) [cytosol] + H+ [cytosol] + Diphosphate [cytosol]
   Genes: WP_014244085.1 or WP_014245411.1

75. Fatty-acid-CoA thioesterase (decanoate), EC 3.1.2.2
   Decanoyl-CoA (n-C10:0CoA) + H2O -> CoA + Decanoate (n-C10:0) + H+  (cytosol)

76. Fatty-acid-CoA ligase (dodecanoate transport via vectoral Co-A coupling)
   ATP [cytosol] + CoA [cytosol] + Dodecanoate (n-C12:0) [periplasm] + H+ [periplasm] -> AMP [cytosol] + Dodecanoyl-CoA (n-C12:0CoA) [cytosol] + H+ [cytosol] + Diphosphate [cytosol]
   Genes: WP_014244085.1 or WP_014245411.1

77. Fatty-acid-CoA thioesterase (dodecanoate), EC 3.1.2.2
   Dodecanoyl-CoA (n-C12:0CoA) + H2O -> CoA + Dodecanoate (n-C12:0) + H+  (cytosol)

78. Fatty-acid-CoA ligase (tetradecanoate transport via vectoral Co-A coupling)
   ATP [cytosol] + CoA [cytosol] + H+ [periplasm] + Tetradecanoate (n-C14:0) [periplasm] -> AMP [cytosol] + H+ [cytosol] + Diphosphate [cytosol] + Tetradecanoyl-CoA (n-C14:0CoA) [cytosol]
   Genes: WP_014244085.1 or WP_014245411.1

79. Fatty-acid-CoA thioesterase (tetradecanoate), EC 3.1.2.2
   H2O + Tetradecanoyl-CoA (n-C14:0CoA) -> CoA + H+ + Tetradecanoate (n-C14:0)  (cytosol)
   Genes: WP_014244008.1

80. Fatty-acid-CoA ligase (tetradecenoate transport via vectoral Co-A coupling)
   ATP [cytosol] + CoA [cytosol] + H+ [periplasm] + Tetradecenoate (n-C14:1) [periplasm] -> AMP [cytosol] + H+ [cytosol] + Diphosphate [cytosol] + Tetradecenoyl-CoA (n-C14:1CoA) [cytosol]
   Genes: WP_014244085.1 or WP_014245411.1

81. Fatty-acid-CoA thioesterase (tetradecenoate)
   H2O + Tetradecenoyl-CoA (n-C14:1CoA) -> CoA + H+ + Tetradecenoate (n-C14:1)  (cytosol)

82. Fatty-acid-CoA ligase (hexadecanoate transport via vectoral Co-A coupling)
   ATP [cytosol] + CoA [cytosol] + H+ [periplasm] + Hexadecanoate (n-C16:0) [periplasm] -> AMP [cytosol] + H+ [cytosol] + Palmitoyl-CoA (n-C16:0CoA) [cytosol] + Diphosphate [cytosol]
   Genes: WP_014244085.1 or WP_014245411.1

83. Fatty-acid-CoA thioesterase (hexadecanoate), EC 3.1.2.22
   H2O + Palmitoyl-CoA (n-C16:0CoA) -> CoA + H+ + Hexadecanoate (n-C16:0)  (cytosol)
   Genes: WP_014244008.1

84. Fatty-acid-CoA ligase (hexadecenoate transport via vectoral Co-A coupling)
   ATP [cytosol] + CoA [cytosol] + H+ [periplasm] + Hexadecenoate (n-C16:1) [periplasm] -> AMP [cytosol] + H+ [cytosol] + Hexadecenoyl-CoA (n-C16:1CoA) [cytosol] + Diphosphate [cytosol]
   Genes: WP_014244085.1 or WP_014245411.1

85. Fatty-acid-CoA thioesterase (hexadecenoate)
   H2O + Hexadecenoyl-CoA (n-C16:1CoA) -> CoA + H+ + Hexadecenoate (n-C16:1)  (cytosol)
   Genes: WP_014244008.1

86. Fatty-acid-CoA ligase (octadecanoate transport via vectoral Co-A coupling)
   ATP [cytosol] + CoA [cytosol] + H+ [periplasm] + Octadecanoate (n-C18:0) [periplasm] -> AMP [cytosol] + H+ [cytosol] + Diphosphate [cytosol] + Stearoyl-CoA (n-C18:0CoA) [cytosol]
   Genes: WP_014244085.1 or WP_014245411.1

87. Fatty-acid-CoA ligase (octadecenoate transport via vectoral Co-A coupling)
   ATP [cytosol] + CoA [cytosol] + H+ [periplasm] + Octadecenoate (n-C18:1) [periplasm] -> AMP [cytosol] + H+ [cytosol] + Octadecenoyl-CoA (n-C18:1CoA) [cytosol] + Diphosphate [cytosol]
   Genes: WP_014244085.1 or WP_014245411.1

88. Fatty-acid-CoA ligase (hexanoate transport via vectoral Co-A coupling)
   ATP [cytosol] + CoA [cytosol] + H+ [periplasm] + Hexanoate (n-C6:0) [periplasm] -> AMP [cytosol] + H+ [cytosol] + Hexanoyl-CoA (n-C6:0CoA) [cytosol] + Diphosphate [cytosol]
   Genes: WP_014244085.1 or WP_014245411.1

89. Fatty-acid-CoA ligase (octanoate transport via vectoral Co-A coupling)
   ATP [cytosol] + CoA [cytosol] + H+ [periplasm] + Octanoate (n-C8:0) [periplasm] -> AMP [cytosol] + H+ [cytosol] + Octanoyl-CoA (n-C8:0CoA) [cytosol] + Diphosphate [cytosol]
   Genes: WP_014244085.1 or WP_014245411.1

90. Fatty-acid-CoA thioesterase (octanoate)
   H2O + Octanoyl-CoA (n-C8:0CoA) -> CoA + H+ + Octanoate (n-C8:0)  (cytosol)

91. Glucosamine-1-phosphate N-acetyltransferase, EC 2.3.1.157
   Acetyl-CoA + D-Glucosamine 1-phosphate -> N-Acetyl-D-glucosamine 1-phosphate + CoA + H+  (cytosol)
   Genes: WP_014242914.1

92. UDP-N-acetylglucosamine diphosphorylase, EC 2.7.7.23
   N-Acetyl-D-glucosamine 1-phosphate + H+ + UTP -> Diphosphate + UDP-N-acetyl-D-glucosamine  (cytosol)
   Genes: WP_014242914.1

93. UDP-N-acetylglucosamine 1-carboxyvinyltransferase, EC 2.5.1.7
   Phosphoenolpyruvate + UDP-N-acetyl-D-glucosamine -> Phosphate + UDP-N-acetyl-3-O-(1-carboxyvinyl)-D-glucosamine  (cytosol)
   Genes: WP_014243322.1

94. UDP-N-acetylenolpyruvoylglucosamine reductase, EC 1.3.1.98
   H+ + NADPH + UDP-N-acetyl-3-O-(1-carboxyvinyl)-D-glucosamine -> NADP+ + UDP-N-acetylmuramate  (cytosol)
   Genes: WP_014242796.1

95. UDP-N-acetylmuramoyl-L-alanine synthetase, EC 6.3.2.8
   L-Alanine + ATP + UDP-N-acetylmuramate -> ADP + H+ + Phosphate + UDP-N-acetylmuramoyl-L-alanine  (cytosol)
   Genes: WP_014242795.1

96. UDP-N-acetylmuramoyl-L-alanyl-D-glutamate synthetase, EC 6.3.2.9
   ATP + D-Glutamate + UDP-N-acetylmuramoyl-L-alanine -> ADP + H+ + Phosphate + UDP-N-acetylmuramoyl-L-alanyl-D-glutamate  (cytosol)
   Genes: WP_014242793.1 or WP_014244806.1

97. UDP-N-acetylmuramoyl-L-alanyl-D-glutamyl-meso-2,6-diaminopimelate synthetase, EC 6.3.2.13
   Meso-2,6-Diaminoheptanedioate + ATP + UDP-N-acetylmuramoyl-L-alanyl-D-glutamate -> ADP + H+ + Phosphate + UDP-N-acetylmuramoyl-L-alanyl-D-gamma-glutamyl-meso-2,6-diaminopimelate  (cytosol)
   Genes: WP_014242790.1

98. Alpha-D-glucose cytidylyltransferase, EC 2.7.7.33
   CTP + D-Glucose 1-phosphate + H+ <-> Diphosphate + CDP-glucose  (cytosol)
   Genes: WP_014243087.1

99. CDP glucose 4 6 dehydratase, EC 4.2.1.45
   CDP-glucose -> H2O + CDP-4-dehydro-6-deoxy-D-glucose  (cytosol)

100. CDP 4 dehydro 6 deoxyglucose reductase
   H+ + NADH + CDP-4-dehydro-6-deoxy-D-glucose -> H2O + NAD+ + CDP-4-dehydro-3-6-dideoxy-D-glucose  (cytosol)

101. CDP abequose synthase
   H+ + NADH + CDP-4-dehydro-3-6-dideoxy-D-glucose -> NAD+ + CDP-abequose  (cytosol)

102. Abequosyl transferase
   CDP-abequose + Undecaprenyl diphosphate galactose-rhamnose-mannose -> CDP + H+ + Undecaprenyl diphosphate galactose-rhamnose-mannose-abequose  (cytosol)

103. O-antigen Acetyl-Transferase
   Acetyl-CoA + Undecaprenyl diphosphate galactose-rhamnose-mannose-abequose -> CoA + Undecaprenyl diphosphate galactose-rhamnose-mannose-abequose-acetyl  (cytosol)

104. Glucose-1-phosphate thymidylyltransferase, EC 2.7.7.24
   DTTP + D-Glucose 1-phosphate + H+ -> DTDPglucose + Diphosphate  (cytosol)
   Genes: WP_014243043.1 or WP_014243087.1 or WP_014245669.1

105. DTDPglucose 4,6-dehydratase, EC 4.2.1.46
   DTDPglucose -> DTDP-4-dehydro-6-deoxy-D-glucose + H2O  (cytosol)
   Genes: WP_014243042.1 or WP_014243064.1 or WP_014243086.1 or WP_014245668.1

106. DTDP-4-dehydrorhamnose 3,5-epimerase, EC 5.1.3.13
   DTDP-4-dehydro-6-deoxy-D-glucose -> DTDP-4-dehydro-6-deoxy-L-mannose  (cytosol)

107. DTDP-4-dehydrorhamnose reductase, EC 1.1.1.133
   DTDP-4-dehydro-6-deoxy-L-mannose + H+ + NADPH -> DTDP-L-rhamnose + NADP+  (cytosol)
   Genes: WP_014242893.1

108. Rhamnosyl transferase
   DTDP-L-rhamnose + Undecaprenyl diphosphate galactose -> DTDP + H+ + Undecaprenyl diphosphate galactose-rhamnose  (cytosol)

109. Mannosyl transferase
   GDP-D-mannose + Undecaprenyl diphosphate galactose-rhamnose -> GDP + H+ + Undecaprenyl diphosphate galactose-rhamnose-mannose  (cytosol)

110. UTP-glucose-1-phosphate uridylyltransferase (irreversible), EC 2.7.7.9
   D-Glucose 1-phosphate + H+ + UTP -> Diphosphate + UDPglucose  (cytosol)
   Genes: WP_014245924.1

111. UDPglucose 6-dehydrogenase, EC 1.1.1.22
   H2O + 2 NAD+ + UDPglucose -> 3 H+ + 2 NADH + UDP-D-glucuronate  (cytosol)
   Genes: WP_014245495.1 or WP_014245523.1

112. Glutamine-fructose-6-phosphate transaminase, EC 2.6.1.16
   D-Fructose 6-phosphate + L-Glutamine -> D-Glucosamine 6-phosphate + L-Glutamate  (cytosol)
   Genes: WP_044557143.1

113. Phosphoglucosamine mutase, EC 5.4.2.10
   D-Glucosamine 1-phosphate <-> D-Glucosamine 6-phosphate  (cytosol)
   Genes: WP_014244709.1

114. Glutamate racemase, EC 5.1.1.3
   D-Glutamate <-> L-Glutamate  (cytosol)
   Genes: WP_014244267.1

115. Myo-inositol 1-phosphatase, EC 3.1.3.25
   H2O + 1D-myo-Inositol 1-phosphate -> Myo-Inositol + Phosphate  (cytosol)
   Genes: WP_083885939.1

116. Phospholipase A (phosphatidylglycerol)
   H2O + 0.02 Phosphatidylglycerol (Ecoli) -> H+ + 0.36 Hexadecanoate (n-C16:0) + 0.07 Hexadecenoate (n-C16:1) + 0.5 Octadecenoate (n-C18:1) + 0.02 Tetradecanoate (n-C14:0) + 0.05 Tetradecenoate (n-C14:1) + 0.02 Acyl-glycerophosphoglycerol (E.coli)  (cytosol)

117. Lysophospholipase L (acyl-glycerophosphoglycerol)
   H2O + 0.02 Acyl-glycerophosphoglycerol (E.coli) -> Glycerophosphoglycerol + H+ + 0.36 Hexadecanoate (n-C16:0) + 0.07 Hexadecenoate (n-C16:1) + 0.5 Octadecenoate (n-C18:1) + 0.02 Tetradecanoate (n-C14:0) + 0.05 Tetradecenoate (n-C14:1)  (cytosol)

118. Undecaprenyl-diphosphatase
   H2O + Undecaprenyl diphosphate -> H+ + Phosphate + Undecaprenyl phosphate  (cytosol)
   Genes: WP_014244567.1

119. Undecaprenol-phosphate galactosephosphotransferase
   2 H+ + Undecaprenyl phosphate + UDPgalactose -> UMP + Undecaprenyl diphosphate galactose  (cytosol)

120. Undecaprenyl phosphate 4-amino-4-deoxy L-arabinose synthase
   Undecaprenyl phosphate + Uridine 5''-diphospho-{beta}-4-deoxy-4-amino-L-arabinose -> Undecaprenyl phosphate-4-amino-4-deoxy-L-arabinose + UDP  (cytosol)

121. Undecaprenyl-diphosphatase (periplasm)
   H2O + Undecaprenyl diphosphate -> H+ + Phosphate + Undecaprenyl phosphate  (extracellular space)
   Genes: WP_014244567.1

122. GDP-mannose phyrophosphatase, EC 3.6.1.21
   GDP-D-mannose + H2O -> GMP + 2 H+ + D-Mannose 1-phosphate  (cytosol)

123. Mannose-1-phosphate guanylyltransferase (GDP), EC 2.7.7.22
   GDP + H+ + D-Mannose 1-phosphate -> GDP-D-mannose + Phosphate  (cytosol)
   Genes: WP_014245106.1

Genes: WP_014243276.1, WP_014244079.1, WP_014245342.1, WP_044557372.1, WP_014244090.1, WP_014245340.1, WP_014245344.1, WP_014243179.1, WP_052590583.1, WP_014244468.1, WP_014244921.1, WP_014244330.1, WP_014244645.1, WP_014244008.1, WP_014244085.1, WP_014245411.1, WP_014242914.1, WP_014243087.1, WP_014243043.1, WP_014245669.1, WP_014245924.1, WP_044557143.1, WP_014244267.1, WP_014245106.1, WP_083885939.1, WP_014242792.1, WP_014244709.1, WP_014242893.1, WP_014243042.1, WP_014243064.1, WP_014243086.1, WP_014245668.1, WP_014242790.1, WP_014243322.1, WP_014243132.1, WP_014242793.1, WP_014244806.1, WP_014242795.1, WP_014242796.1, WP_014244567.1, WP_014245495.1, WP_014245523.1, WP_014242791.1